Protoheme biosynthesis in Helicobacter mehlei

Class: Porphyrin-containing compound metabolism. Proteins placed by automatic annotation (unreviewed entries).

Sub-pathway: protoheme from protoporphyrin-IX
Step 1 of 1: protoporphyrin ferrochelatase (EC 4.98.1.1); coproporphyrin ferrochelatase (EC 4.99.1.9). Genes: hemH (FNE76_02355, A0A553V0F4)
  heme b + 2 H(+) = protoporphyrin IX + Fe(2+) [RHEA:22584]
  Fe-coproporphyrin III + 2 H(+) = coproporphyrin III + Fe(2+) [RHEA:49572]
